Pathway: Ubiquinone and other terpenoid-quinone biosynthesis - Dyella thiooxydans
KEGG pathway dtx00130
Organism: Dyella thiooxydans (Prokaryotes > Bacteria > other Gammaproteobacteria > Dyella)
The steps and any description are KEGG's general ones. This genome's genes are matched to them by orthology.
Class: Metabolism > Metabolism of cofactors and vitamins

[Ubiquinone biosynthesis, prokaryotes, chorismate (+ polyprenyl-PP) => ubiquinol (module M00117, partly present)]
1) Chorismate <=> 4-Hydroxybenzoate. 4-Hydroxybenzoate + Pyruvate <=> Chorismate (R01302, EC 4.1.3.40). Catalysed by chorismate lyase / 3-hydroxybenzoate synthase: ATSB10_27120.
2) 4-Hydroxybenzoate + all-trans-Polyprenyl diphosphate => 4-Hydroxy-3-polyprenylbenzoate. all-trans-Polyprenyl diphosphate + 4-Hydroxybenzoate <=> 4-Hydroxy-3-polyprenylbenzoate + Diphosphate (R05000, EC 2.5.1.39). Catalysed by 4-hydroxybenzoate polyprenyltransferase: ATSB10_31130.
3) 4-Hydroxy-3-polyprenylbenzoate => 2-Polyprenylphenol. Reaction R04985. No gene is listed for this step.
4) 2-Polyprenylphenol => 2-Polyprenyl-6-hydroxyphenol. 2-Polyprenylphenol + NADPH + H+ + Oxygen <=> 2-Polyprenyl-6-hydroxyphenol + NADP+ + H2O (R08768, EC 1.14.13.240). Catalysed by 2-polyprenylphenol 6-hydroxylase: ATSB10_22740.
5) 2-Polyprenyl-6-hydroxyphenol => 2-Polyprenyl-6-methoxyphenol. 2-Polyprenyl-6-hydroxyphenol + S-Adenosyl-L-methionine <=> 2-Polyprenyl-6-methoxyphenol + S-Adenosyl-L-homocysteine (R08769, EC 2.1.1.222). Catalysed by 2-polyprenyl-6-hydroxyphenyl methylase / 3-demethylubiquinone-9 3-methyltransferase: ATSB10_16530.
6) 2-Polyprenyl-6-methoxyphenol => 2-Methoxy-6-all-trans-polyprenyl-1,4-benzoquinol. 2-Polyprenyl-6-methoxyphenol + Oxygen <=> 2-Methoxy-6-all-trans-polyprenyl-1,4-benzoquinol + H2O (R12658, EC 1.14.13.-). Catalysed by 2-octaprenyl-6-methoxyphenol hydroxylase: ATSB10_22750.
7) 2-Methoxy-6-all-trans-polyprenyl-1,4-benzoquinol => 5-Methoxy-2-methyl-3-(all-trans-polyprenyl)benzene-1,4-diol. S-Adenosyl-L-methionine + 2-Methoxy-6-all-trans-polyprenyl-1,4-benzoquinol <=> S-Adenosyl-L-homocysteine + 5-Methoxy-2-methyl-3-(all-trans-polyprenyl)benzene-1,4-diol (R09737, EC 2.1.1.201). Catalysed by demethylmenaquinone methyltransferase / 2-methoxy-6-polyprenyl-1,4-benzoquinol methylase: ATSB10_26390.
8) 5-Methoxy-2-methyl-3-(all-trans-polyprenyl)benzene-1,4-diol => 3-Demethylubiquinol. 5-Methoxy-2-methyl-3-(all-trans-polyprenyl)benzene-1,4-diol + Reduced acceptor + Oxygen <=> 3-Demethylubiquinol + Acceptor + H2O (R12067, EC 1.14.99.60). Catalysed by 3-demethoxyubiquinol 3-hydroxylase: ATSB10_13360, ATSB10_24350.
9) 3-Demethylubiquinol => Ubiquinol. S-Adenosyl-L-methionine + 3-Demethylubiquinol <=> S-Adenosyl-L-homocysteine + Ubiquinol (R12657, EC 2.1.1.64). Catalysed by 2-polyprenyl-6-hydroxyphenyl methylase / 3-demethylubiquinone-9 3-methyltransferase: ATSB10_16530.

[Further reactions]
- 1,4-Dihydroxy-2-naphthoyl-CoA => 1,4-Dihydroxy-2-naphthoate. 1,4-Dihydroxy-2-naphthoyl-CoA + H2O <=> 1,4-Dihydroxy-2-naphthoate + CoA (R07262, EC 3.1.2.28). Catalysed by 1,4-dihydroxy-2-naphthoyl-CoA hydrolase: ATSB10_33540.
- Demethylmenaquinol => Menaquinol. Demethylmenaquinol + S-Adenosyl-L-methionine <=> Menaquinol + S-Adenosyl-L-homocysteine (R09736, EC 2.1.1.163). Catalysed by demethylmenaquinone methyltransferase / 2-methoxy-6-polyprenyl-1,4-benzoquinol methylase: ATSB10_26390.
- Phylloquinone => Phylloquinol. Phylloquinone + NADH + H+ <=> Phylloquinol + NAD+ (R03816, EC 1.6.5.2). Catalysed by NAD(P)H dehydrogenase (quinone): ATSB10_19650.
- Links 2-Polyprenyl-3-methyl-6-methoxy-1,4-benzoquinone and 2-Polyprenyl-3-methyl-5-hydroxy-6-methoxy-1,4-benzoquinone. 2-Polyprenyl-3-methyl-6-methoxy-1,4-benzoquinone + Reduced acceptor + Oxygen <=> 2-Polyprenyl-3-methyl-5-hydroxy-6-methoxy-1,4-benzoquinone + Acceptor + H2O (R08775, EC 1.14.13.-). Catalysed by 3-demethoxyubiquinol 3-hydroxylase: ATSB10_13360, ATSB10_24350.
- Menaquinone => Menaquinol. Menaquinone + H+ + NADH <=> Menaquinol + NAD+ (R02964, EC 1.6.5.2). Catalysed by NAD(P)H dehydrogenase (quinone): ATSB10_19650.
- 3-(4-Hydroxyphenyl)pyruvate => Homogentisate. 3-(4-Hydroxyphenyl)pyruvate + Oxygen <=> Homogentisate + CO2 (R02521, EC 1.13.11.27). Catalysed by 4-hydroxyphenylpyruvate dioxygenase: ATSB10_35730.
- 2-Polyprenyl-6-methoxyphenol + Oxygen <=> 2-Polyprenyl-6-methoxy-1,4-benzoquinone + H2O (R08773, EC 1.14.13.-). Catalysed by 2-octaprenyl-6-methoxyphenol hydroxylase: ATSB10_22750.
- 2-Polyprenyl-6-methoxy-1,4-benzoquinone + S-Adenosyl-L-methionine <=> 2-Polyprenyl-3-methyl-6-methoxy-1,4-benzoquinone + S-Adenosyl-L-homocysteine (R08774). Catalysed by demethylmenaquinone methyltransferase / 2-methoxy-6-polyprenyl-1,4-benzoquinol methylase: ATSB10_26390.
